A KEGG organism pathway
Organism: Methanobacterium congolense (Prokaryotes > Archaea > Methanobacteriota > Methanobacterium)
The steps and any description are KEGG's general ones. This genome's genes are matched to them by orthology.

Reaction sequence 1:
1. D-Glucose 1-phosphate => dTDP-glucose. dTTP + D-Glucose 1-phosphate <=> Diphosphate + dTDP-glucose (R02328, EC 2.7.7.24). Catalysed by glucose-1-phosphate thymidylyltransferase: rmlA (MCBB_1523); UDP-N-acetylglucosamine diphosphorylase / glucose-1-phosphate thymidylyltransferase / UDP-N-acetylgalactosamine diphosphorylase / glucosamine-1-phosphate N-acetyltransferase / galactosamine-1-phosphate N-acetyltransferase: MCBB_0372.
2. dTDP-glucose => dTDP-4-oxo-6-deoxy-D-glucose. dTDP-glucose <=> dTDP-4-oxo-6-deoxy-D-glucose + H2O (R06513, EC 4.2.1.46). Catalysed by dTDP-glucose 4,6-dehydratase: agl12 (MCBB_0548), UXS1 (MCBB_1295).
3. dTDP-4-oxo-6-deoxy-D-glucose <=> dTDP-4-dehydro-beta-L-rhamnose (R06514, EC 5.1.3.13). Catalysed by dTDP-4-dehydrorhamnose 3,5-epimerase: agl13 (MCBB_0549), rmlC (MCBB_1524).
4. dTDP-4-dehydro-beta-L-rhamnose => dTDP-L-rhamnose. dTDP-L-rhamnose + NADP+ <=> dTDP-4-dehydro-beta-L-rhamnose + NADPH + H+ (R02777, EC 1.1.1.133). Catalysed by dTDP-4-dehydrorhamnose reductase: agl14 (MCBB_0550).

Further reactions:
  D-Glucose 1-phosphate <=> D-Glucose 6-phosphate (R08639, EC 5.4.2.2). Catalysed by phosphomannomutase / phosphoglucomutase: MCBB_0186, glmM_3 (MCBB_1474).
  D-Glucose 6-phosphate <=> 1D-myo-Inositol 3-phosphate (R07324, EC 5.5.1.4). Catalysed by myo-inositol-1-phosphate synthase: ino1 (MCBB_1931).
  1D-myo-Inositol 3-phosphate => myo-Inositol. 1D-myo-Inositol 3-phosphate + H2O <=> myo-Inositol + Orthophosphate (R01187, EC 3.1.3.25). Catalysed by myo-inositol-1(or 4)-monophosphatase: MCBB_0329.

Compounds on the reference map, across all species:
D-Glucose; D-Glucose 6-phosphate; D-Glucose 1-phosphate; myo-Inositol; Streptomycin; dTDP-4-dehydro-beta-L-rhamnose; 2,4,6/3,5-Pentahydroxycyclohexanone; dTDP-glucose; Streptidine 6-phosphate; Streptomycin 6-phosphate; 1-Amino-1-deoxy-scyllo-inositol; Dihydrostreptomycin 6-phosphate; 1-Amino-1-deoxy-scyllo-inositol 4-phosphate; 1-Guanidino-1-deoxy-scyllo-inositol 4-phosphate; 1D-1-Guanidino-3-amino-1,3-dideoxy-scyllo-inositol; dTDP-L-rhamnose; dTDP-L-dihydrostreptose; 1D-myo-Inositol 3-phosphate; 1-Guanidino-1-deoxy-scyllo-inositol; 1D-1-Guanidino-1-deoxy-3-dehydro-scyllo-inositol; O-(1->4)-alpha-L-Dihydrostreptosyl-streptidine 6-phosphate; NDP-N-methyl-L-glucosamine; N1-Amidinostreptamine 6-phosphate; dTDP-4-oxo-6-deoxy-D-glucose

Name of this pathway: Streptomycin biosynthesis - Methanobacterium congolense
KEGG pathway mcub00521
Class: Metabolism > Biosynthesis of other secondary metabolites

Streptomycin is an aminocyclitol-aminoglycoside antibiotic produced by Streptomyces griseus. Streptomycin consists of aminocyclitol (streptidine), 6-deoxyhexose (streptose), and N-methyl-L-glucosamine moieties, which are formed by independent biosynthetic pathways. All of the moieties are derived from D-glucose. The streptidine moiety is synthesized via myo-inositol, which is then oxidized at C-1 and transaminated to give scyllo-inosamine. After phosphorylation, the compound is transamidinated by arginine. The same procedure is repeated at the C-3 position. The streptose moiety is made from D-glucose via a dTDP-glucose pathway. The exact biosynthetic route for the N-methyl-L-glucosamine moiety is unknown, though the biosynthetic gene cluster have been proposed.

Modules complete in this genome:
  dTDP-L-Rha biosynthesis, Glc-1P => dTDP-L-Rha (M00793)

Related pathways:
  Polyketide sugar unit biosynthesis
